Organism: Brassica oleracea
Source: MapMan bin assignment (PLAZA 5.0)

Genes assigned to this bin (5):
BolC1t00404H, BolC3t17375H, BolC3t17376H, BolC3t20850H, BolC7t46498H

MapMan bin: Secondary metabolism > terpenoids > cycloartenol biosynthesis > squalene synthase
Identifier: 9.1.5.1
Parent bin: Secondary metabolism > terpenoids > cycloartenol biosynthesis
